Organism: Mesorhizobium delmotii. Proteins placed by automatic annotation (unreviewed entries).

Member: glucuronate isomerase (EC 5.3.1.12). Genes: uxaC (BQ8482_370022, A0A2P9ARL7)
  D-glucuronate = D-fructuronate [RHEA:13049]
  aldehydo-D-galacturonate = keto-D-tagaturonate [RHEA:27702]
Member: mannonate dehydratase (EC 4.2.1.8). Genes: uxuA (BQ8482_180060, A0A2P9AI91), uxuA (BQ8482_80012, A0A2P9AVZ6)
  D-mannonate = 2-dehydro-3-deoxy-D-gluconate + H2O [RHEA:20097]

Pathway: pentose and glucuronate interconversion (carbohydrate metabolism) in Mesorhizobium delmotii.
